Pathway: Pinene, camphor and geraniol degradation - Bacillus megaterium NBRC 15308 = ATCC 14581
KEGG pathway bmeg00907
Organism: Bacillus megaterium NBRC 15308 = ATCC 14581 (Prokaryotes > Bacteria > Bacilli > Priestia)
Derived from the reference map by orthology, which does not show that the pathway is active here.
Class: Metabolism > Metabolism of terpenoids and polyketides

## Reactions
  3-Hydroxy-3-(4-methylpent-3-en-1-yl)glutaryl-CoA => 7-Methyl-3-oxo-6-octenoyl-CoA. 3-Hydroxy-3-(4-methylpent-3-en-1-yl)glutaryl-CoA <=> 7-Methyl-3-oxo-6-octenoyl-CoA + Acetate (R08090, EC 4.1.3.4). Catalysed by hydroxymethylglutaryl-CoA lyase: yngG (BG04_1325), BG04_3266.
  7-Methyl-3-oxo-6-octenoyl-CoA => 5-Methylhex-4-enoyl-CoA. 7-Methyl-3-oxo-6-octenoyl-CoA + CoA <=> 5-Methylhex-4-enoyl-CoA + Acetyl-CoA (R08091, EC 2.3.1.16). Catalysed by acetyl-CoA acyltransferase: BG04_1996.
  5-Methyl-3-oxo-4-hexenoyl-CoA => 3-Methylcrotonyl-CoA. 5-Methyl-3-oxo-4-hexenoyl-CoA + CoA <=> 3-Methylcrotonyl-CoA + Acetyl-CoA (R08095, EC 2.3.1.16). Catalysed by acetyl-CoA acyltransferase: BG04_1996.
